Pathway: Sulfur relay system - Bradyrhizobium quebecense
KEGG pathway bqb04122
Organism: Bradyrhizobium quebecense (Prokaryotes > Bacteria > Alphaproteobacteria > Bradyrhizobium)
Projected from a reference pathway through KEGG orthologs, so not all of it need apply to this organism.
Class: Genetic Information Processing > Folding, sorting and degradation

Interactions and regulation (reference wiring, genes placed by orthology):
* Key: -> activation, -| inhibition, => induced expression, =| repressed expression, --- binding, -+- dissociation, ..> indirect effect, -/- lost interaction, ... state change.
* nifS/J4P68_0038180 [iscS] -> sseA/J4P68_0005460 [TST]/J4P68_0020930 [TST]
* nifS/J4P68_0038180 [iscS] -> J4P68_0009630 [tusA]
* moaD --- moeB/J4P68_0012585 [moeB]
* moaD -> J4P68_0011880 [MOCS2B]
* nifS/J4P68_0038180 [iscS] -> moeB/J4P68_0012585 [moeB]

Genes:
* nifS (J4P68_0024550): cysteine desulfurase NifS [K04487; EC 2.8.1.7]
* J4P68_0038180: cysteine desulfurase [K04487; EC 2.8.1.7]
* J4P68_0005460: sulfurtransferase [K01011; EC 2.8.1.1, 2.8.1.2]
* J4P68_0020930: sulfurtransferase [K01011; EC 2.8.1.1, 2.8.1.2]
* sseA (J4P68_0029350): 3-mercaptopyruvate sulfurtransferase [K01011; EC 2.8.1.1, 2.8.1.2]
* J4P68_0009630: sulfurtransferase TusA family protein [K04085; EC 2.8.1.-]
* mnmA (J4P68_0027255): tRNA 2-thiouridine(34) synthase MnmA [K00566; EC 2.8.1.13]
* J4P68_0011880: molybdenum cofactor biosynthesis protein MoaE [K03635; EC 2.8.1.12]
* moaA (J4P68_0035245): GTP 3',8-cyclase MoaA [K03639; EC 4.1.99.22]
* moaD (J4P68_0011875): molybdopterin converting factor subunit 1 [K03636]
* J4P68_0012585: ThiF family adenylyltransferase [K21029; EC 2.7.7.80]
* moeB (J4P68_0020040): molybdopterin-synthase adenylyltransferase MoeB [K21029; EC 2.7.7.80]
* moaC (J4P68_0000690): cyclic pyranopterin monophosphate synthase MoaC [K03637; EC 4.6.1.17]
* moaB (J4P68_0029250): molybdenum cofactor biosynthesis protein B [K03638; EC 2.7.7.75]
* thiS (J4P68_0008940): sulfur carrier protein ThiS [K03154]
